LOC101489911 targets
Cicer arietinum, PlantRegMap

Product: protein BASIC PENTACYSTEINE1-like
Method: promoter motif matches that lie in conserved elements or pass the FunTFBS conservation filter

Targets with a functional binding site (FunTFBS) (297):
LOC101488276, LOC101488548, LOC101488552, LOC101488582, LOC101488906, LOC101488907, LOC101489007, LOC101489024, LOC101489256, LOC101489267, LOC101489308, LOC101489410, LOC101489457, LOC101489589, LOC101489614, LOC101489756, LOC101490103, LOC101490315, LOC101490407, LOC101490458, LOC101490466, LOC101490566, LOC101490681, LOC101490730, LOC101490905,
LOC101490969, LOC101491087, LOC101491244, LOC101491305, LOC101491320, LOC101491332, LOC101491361, LOC101491402, LOC101491413, LOC101491449, LOC101491642, LOC101491680, LOC101491891, LOC101491942, LOC101491979, LOC101492132, LOC101492180, LOC101492181, LOC101492278, LOC101492401, LOC101492556, LOC101492730, LOC101492738, LOC101492892, LOC101492918,
LOC101493036, LOC101493126, LOC101493293, LOC101493373, LOC101493430, LOC101493449, LOC101493737, LOC101493750, LOC101493834, LOC101493897, LOC101493907, LOC101493996, LOC101494090, LOC101494098, LOC101494128, LOC101494154, LOC101494359, LOC101494372, LOC101494646, LOC101494768, LOC101494778, LOC101494922, LOC101494960, LOC101495055, LOC101495401,
LOC101495404, LOC101495436, LOC101495459, LOC101495512, LOC101495607, LOC101495618, LOC101495790, LOC101495940, LOC101495989, LOC101496250, LOC101496307, LOC101496418, LOC101496441, LOC101496490, LOC101496602, LOC101496648, LOC101496721, LOC101496771, LOC101496809, LOC101496892, LOC101496896, LOC101496957, LOC101496980, LOC101497006, LOC101497009,
LOC101497219, LOC101497310, LOC101497319, LOC101497335, LOC101497346, LOC101497657, LOC101497792, LOC101497811, LOC101497998, LOC101498131, LOC101498234, LOC101498278, LOC101498357, LOC101498374, LOC101498420, LOC101498460, LOC101498507, LOC101498687, LOC101498768, LOC101498807, LOC101498814, LOC101498883, LOC101498917, LOC101498944, LOC101499002,
LOC101499010, LOC101499054, LOC101499203, LOC101499806, LOC101499854, LOC101499930, LOC101500014, LOC101500030, LOC101500124, LOC101500145, LOC101500213, LOC101500230, LOC101500449, LOC101500492, LOC101500593, LOC101500598, LOC101500609, LOC101500611, LOC101500684, LOC101500775, LOC101500829, LOC101500959, LOC101501088, LOC101501096, LOC101501111,
LOC101501407, LOC101501498, LOC101501639, LOC101501819, LOC101501950, LOC101502203, LOC101502492, LOC101502546, LOC101502644, LOC101502646, LOC101502662, LOC101502667, LOC101502788, LOC101503134, LOC101503141, LOC101503285, LOC101503377, LOC101503380, LOC101503412, LOC101503428, LOC101503460, LOC101503520, LOC101503523, LOC101503637, LOC101503647,
LOC101503715, LOC101503745, LOC101503890, LOC101504455, LOC101504655, LOC101504671, LOC101504778, LOC101504815, LOC101504852, LOC101504922, LOC101505148, LOC101505283, LOC101505449, LOC101505551, LOC101505571, LOC101505839, LOC101506528, LOC101506560, LOC101506621, LOC101506648, LOC101506805, LOC101506996, LOC101507060, LOC101507093, LOC101507190,
LOC101507192, LOC101507209, LOC101507426, LOC101507545, LOC101507584, LOC101507844, LOC101507938, LOC101507942, LOC101507964, LOC101508070, LOC101508109, LOC101508271, LOC101508393, LOC101508553, LOC101508589, LOC101508648, LOC101508735, LOC101508897, LOC101509183, LOC101509196, LOC101509536, LOC101509568, LOC101509676, LOC101509830, LOC101509897,
LOC101509944, LOC101510144, LOC101510150, LOC101510284, LOC101510433, LOC101510529, LOC101510679, LOC101510692, LOC101510824, LOC101510900, LOC101510984, LOC101511342, LOC101511355, LOC101511476, LOC101511580, LOC101511639, LOC101511757, LOC101511775, LOC101511789, LOC101511818, LOC101511890, LOC101511941, LOC101511954, LOC101512001, LOC101512064,
LOC101512114, LOC101512157, LOC101512363, LOC101512364, LOC101512370, LOC101512379, LOC101512506, LOC101512833, LOC101512836, LOC101512874, LOC101513172, LOC101513185, LOC101513186, LOC101513240, LOC101513271, LOC101513586, LOC101513792, LOC101513806, LOC101513871, LOC101514018, LOC101514055, LOC101514319, LOC101514376, LOC101514454, LOC101514461,
LOC101514535, LOC101514635, LOC101514779, LOC101514819, LOC101514935, LOC101514976, LOC101515003, LOC101515109, LOC101515147, LOC101515189, LOC101515396, LOC101515495, LOC105851527, LOC105851709, LOC105851866, LOC105852230, LOC105852318, LOC105852372, LOC105852754, LOC105852763, LOC105852930, TRNAM-CAU

Targets with a motif in a conserved element (1022):
LOC101488213, LOC101488218, LOC101488241, LOC101488266, LOC101488284, LOC101488294, LOC101488300, LOC101488321, LOC101488334, LOC101488390, LOC101488397, LOC101488410, LOC101488444, LOC101488468, LOC101488480, LOC101488547, LOC101488637, LOC101488732, LOC101488771, LOC101488788, LOC101488792, LOC101488802, LOC101488844, LOC101488857, LOC101488890,
LOC101488912, LOC101488929, LOC101488954, LOC101488979, LOC101488987, LOC101488989, LOC101489040, LOC101489047, LOC101489117, LOC101489173, LOC101489199, LOC101489202, LOC101489214, LOC101489217, LOC101489219, LOC101489228, LOC101489255, LOC101489278, LOC101489342, LOC101489352, LOC101489367, LOC101489407, LOC101489418, LOC101489443, LOC101489449,
LOC101489477, LOC101489512, LOC101489516, LOC101489520, LOC101489539, LOC101489543, LOC101489598, LOC101489668, LOC101489675, LOC101489709, LOC101489720, LOC101489732, LOC101489738, LOC101489771, LOC101489893, LOC101489904, LOC101489911, LOC101490004, LOC101490039, LOC101490049, LOC101490053, LOC101490141, LOC101490145, LOC101490189, LOC101490200,
LOC101490241, LOC101490311, LOC101490323, LOC101490377, LOC101490402, LOC101490410, LOC101490484, LOC101490529, LOC101490574, LOC101490636, LOC101490679, LOC101490685, LOC101490686, LOC101490727, LOC101490760, LOC101490789, LOC101490850, LOC101490855, LOC101490862, LOC101490893, LOC101490933, LOC101490948, LOC101490964, LOC101491013, LOC101491030,
LOC101491036, LOC101491048, LOC101491056, LOC101491084, LOC101491090, LOC101491101, LOC101491149, LOC101491250, LOC101491262, LOC101491269, LOC101491318, LOC101491341, LOC101491379, LOC101491434, LOC101491471, LOC101491526, LOC101491556, LOC101491599, LOC101491695, LOC101491696, LOC101491712, LOC101491731, LOC101491788, LOC101491808, LOC101491818,
LOC101491857, LOC101491895, LOC101491926, LOC101491928, LOC101491970, LOC101491977, LOC101492000, LOC101492007, LOC101492010, LOC101492011, LOC101492016, LOC101492025, LOC101492033, LOC101492057, LOC101492070, LOC101492109, LOC101492166, LOC101492182, LOC101492234, LOC101492243, LOC101492342, LOC101492355, LOC101492399, LOC101492414, LOC101492431,
LOC101492444, LOC101492451, LOC101492466, LOC101492495, LOC101492566, LOC101492621, LOC101492622, LOC101492626, LOC101492655, LOC101492691, LOC101492805, LOC101492822, LOC101492836, LOC101492847, LOC101492885, LOC101492891, LOC101492905, LOC101492950, LOC101493017, LOC101493037, LOC101493068, LOC101493128, LOC101493134, LOC101493188, LOC101493218,
LOC101493278, LOC101493283, LOC101493286, LOC101493309, LOC101493315, LOC101493318, LOC101493343, LOC101493447, LOC101493527, LOC101493555, LOC101493579, LOC101493587, LOC101493593, LOC101493740, LOC101493764, LOC101493767, LOC101493771, LOC101493836, LOC101493888, LOC101493906, LOC101493943, LOC101493987, LOC101493989, LOC101494063, LOC101494070,
LOC101494117, LOC101494133, LOC101494201, LOC101494238, LOC101494271, LOC101494328, LOC101494410, LOC101494412, LOC101494483, LOC101494496, LOC101494516, LOC101494589, LOC101494591, LOC101494628, LOC101494731, LOC101494734, LOC101494788, LOC101494825, LOC101494837, LOC101494848, LOC101494854, LOC101494856, LOC101494890, LOC101494950, LOC101494956,
LOC101495008, LOC101495015, LOC101495018, LOC101495053, LOC101495117, LOC101495135, LOC101495136, LOC101495143, LOC101495158, LOC101495160, LOC101495166, LOC101495197, LOC101495205, LOC101495264, LOC101495322, LOC101495346, LOC101495364, LOC101495370, LOC101495378, LOC101495381, LOC101495484, LOC101495499, LOC101495587, LOC101495620, LOC101495639,
LOC101495649, LOC101495656, LOC101495666, LOC101495719, LOC101495726, LOC101495737, LOC101495745, LOC101495782, LOC101495806, LOC101495820, LOC101495826, LOC101495836, LOC101495840, LOC101495932, LOC101495955, LOC101495964, LOC101495970, LOC101496024, LOC101496036, LOC101496087, LOC101496094, LOC101496153, LOC101496166, LOC101496236, LOC101496271,
LOC101496449, LOC101496469, LOC101496497, LOC101496548, LOC101496583, LOC101496614, LOC101496631, LOC101496637, LOC101496669, LOC101496687, LOC101496706, LOC101496754, LOC101496763, LOC101496797, LOC101496814, LOC101496830, LOC101496909, LOC101496934, LOC101496982, LOC101496984, LOC101497019, LOC101497030, LOC101497036, LOC101497080, LOC101497098,
LOC101497137, LOC101497194, LOC101497204, LOC101497220, LOC101497315, LOC101497329, LOC101497337, LOC101497340, LOC101497365, LOC101497372, LOC101497400, LOC101497413, LOC101497415, LOC101497466, LOC101497471, LOC101497484, LOC101497559, LOC101497611, LOC101497623, LOC101497628, LOC101497640, LOC101497651, LOC101497686, LOC101497718, LOC101497757,
LOC101497761, LOC101497765, LOC101497795, LOC101497808, LOC101497830, LOC101497840, LOC101497880, LOC101497892, LOC101497959, LOC101497996, LOC101498004, LOC101498018, LOC101498033, LOC101498044, LOC101498051, LOC101498176, LOC101498188, LOC101498267, LOC101498268, LOC101498288, LOC101498299, LOC101498401, LOC101498406, LOC101498458, LOC101498468,
LOC101498533, LOC101498552, LOC101498579, LOC101498602, LOC101498615, LOC101498619, LOC101498648, LOC101498656, LOC101498720, LOC101498738, LOC101498797, LOC101498829, LOC101498868, LOC101498881, LOC101498906, LOC101498947, LOC101498988, LOC101499014, LOC101499058, LOC101499085, LOC101499086, LOC101499127, LOC101499137, LOC101499140, LOC101499163,
LOC101499192, LOC101499197, LOC101499214, LOC101499239, LOC101499262, LOC101499310, LOC101499391, LOC101499398, LOC101499400, LOC101499435, LOC101499440, LOC101499449, LOC101499459, LOC101499501, LOC101499589, LOC101499606, LOC101499672, LOC101499782, LOC101499809, LOC101499818, LOC101499827, LOC101499864, LOC101499866, LOC101499894, LOC101499960,
LOC101499961, LOC101500027, LOC101500047, LOC101500049, LOC101500152, LOC101500220, LOC101500251, LOC101500284, LOC101500289, LOC101500368, LOC101500383, LOC101500389, LOC101500404, LOC101500408, LOC101500535, LOC101500554, LOC101500556, LOC101500570, LOC101500579, LOC101500599, LOC101500603, LOC101500621, LOC101500683, LOC101500700, LOC101500728,
LOC101500738, LOC101500743, LOC101500822, LOC101500919, LOC101500930, LOC101500962, LOC101501008, LOC101501043, LOC101501050, LOC101501054, LOC101501056, LOC101501057, LOC101501100, LOC101501101, LOC101501114, LOC101501127, LOC101501128, LOC101501148, LOC101501243, LOC101501261, LOC101501301, LOC101501327, LOC101501398, LOC101501417, LOC101501435,
LOC101501463, LOC101501507, LOC101501510, LOC101501514, LOC101501536, LOC101501577, LOC101501583, LOC101501626, LOC101501663, LOC101501730, LOC101501795, LOC101501834, LOC101501850, LOC101501939, LOC101501964, LOC101501973, LOC101501994, LOC101502004, LOC101502038, LOC101502059, LOC101502096, LOC101502131, LOC101502133, LOC101502134, LOC101502183,
LOC101502289, LOC101502292, LOC101502305, LOC101502333, LOC101502337, LOC101502354, LOC101502361, LOC101502371, LOC101502397, LOC101502401, LOC101502450, LOC101502457, LOC101502469, LOC101502512, LOC101502544, LOC101502596, LOC101502636, LOC101502640, LOC101502651, LOC101502689, LOC101502691, LOC101502707, LOC101502708, LOC101502783, LOC101502785,
LOC101502816, LOC101502820, LOC101502852, LOC101502864, LOC101502881, LOC101502936, LOC101502959, LOC101502991, LOC101502999, LOC101503040, LOC101503062, LOC101503075, LOC101503084, LOC101503116, LOC101503180, LOC101503248, LOC101503257, LOC101503321, LOC101503337, LOC101503410, LOC101503413, LOC101503414, LOC101503426, LOC101503437, LOC101503440,
LOC101503465, LOC101503471, LOC101503477, LOC101503494, LOC101503528, LOC101503539, LOC101503556, LOC101503595, LOC101503608, LOC101503671, LOC101503677, LOC101503687, LOC101503730, LOC101503768, LOC101503784, LOC101503823, LOC101503837, LOC101503929, LOC101503956, LOC101503985, LOC101504023, LOC101504080, LOC101504139, LOC101504215, LOC101504245,
LOC101504326, LOC101504380, LOC101504408, LOC101504462, LOC101504515, LOC101504520, LOC101504540, LOC101504550, LOC101504591, LOC101504609, LOC101504613, LOC101504622, LOC101504635, LOC101504642, LOC101504689, LOC101504709, LOC101504723, LOC101504741, LOC101504749, LOC101504757, LOC101504788, LOC101504910, LOC101504956, LOC101504960, LOC101504973,
LOC101504978, LOC101504996, LOC101504997, LOC101505006, LOC101505037, LOC101505042, LOC101505048, LOC101505055, LOC101505171, LOC101505200, LOC101505305, LOC101505332, LOC101505351, LOC101505359, LOC101505382, LOC101505473, LOC101505506, LOC101505569, LOC101505585, LOC101505595, LOC101505612, LOC101505628, LOC101505646, LOC101505703, LOC101505714,
LOC101505774, LOC101505788, LOC101505795, LOC101505861, LOC101505873, LOC101505904, LOC101506021, LOC101506061, LOC101506103, LOC101506170, LOC101506189, LOC101506220, LOC101506236, LOC101506247, LOC101506255, LOC101506279, LOC101506286, LOC101506419, LOC101506457, LOC101506474, LOC101506485, LOC101506546, LOC101506574, LOC101506584, LOC101506615,
LOC101506658, LOC101506694, LOC101506743, LOC101506796, LOC101506837, LOC101506893, LOC101506902, LOC101506959, LOC101506973, LOC101506979, LOC101507029, LOC101507058, LOC101507073, LOC101507082, LOC101507107, LOC101507112, LOC101507158, LOC101507161, LOC101507213, LOC101507216, LOC101507273, LOC101507281, LOC101507312, LOC101507317, LOC101507352,
LOC101507353, LOC101507410, LOC101507433, LOC101507446, LOC101507450, LOC101507470, LOC101507474, LOC101507531, LOC101507542, LOC101507554, LOC101507659, LOC101507684, LOC101507739, LOC101507755, LOC101507795, LOC101507827, LOC101507846, LOC101507867, LOC101507896, LOC101507931, LOC101507952, LOC101508020, LOC101508027, LOC101508062, LOC101508071,
LOC101508073, LOC101508090, LOC101508107, LOC101508142, LOC101508147, LOC101508197, LOC101508219, LOC101508254, LOC101508282, LOC101508297, LOC101508325, LOC101508332, LOC101508335, LOC101508348, LOC101508350, LOC101508401, LOC101508403, LOC101508422, LOC101508424, LOC101508466, LOC101508469, LOC101508483, LOC101508489, LOC101508490, LOC101508510,
LOC101508515, LOC101508531, LOC101508549, LOC101508579, LOC101508596, LOC101508616, LOC101508620, LOC101508622, LOC101508628, LOC101508639, LOC101508644, LOC101508647, LOC101508655, LOC101508678, LOC101508708, LOC101508742, LOC101508791, LOC101508866, LOC101508871, LOC101508882, LOC101508886, LOC101508945, LOC101508950, LOC101509008, LOC101509020,
LOC101509056, LOC101509082, LOC101509095, LOC101509108, LOC101509150, LOC101509308, LOC101509317, LOC101509350, LOC101509365, LOC101509394, LOC101509423, LOC101509474, LOC101509475, LOC101509476, LOC101509485, LOC101509502, LOC101509505, LOC101509524, LOC101509587, LOC101509590, LOC101509628, LOC101509677, LOC101509711, LOC101509715, LOC101509720,
LOC101509737, LOC101509764, LOC101509774, LOC101509789, LOC101509790, LOC101509793, LOC101509935, LOC101509986, LOC101510010, LOC101510018, LOC101510039, LOC101510059, LOC101510085, LOC101510108, LOC101510111, LOC101510118, LOC101510153, LOC101510189, LOC101510282, LOC101510285, LOC101510287, LOC101510327, LOC101510349, LOC101510357, LOC101510360,
LOC101510386, LOC101510412, LOC101510456, LOC101510489, LOC101510551, LOC101510592, LOC101510614, LOC101510629, LOC101510630, LOC101510649, LOC101510653, LOC101510671, LOC101510680, LOC101510685, LOC101510723, LOC101510727, LOC101510748, LOC101510761, LOC101510787, LOC101510814, LOC101510879, LOC101510885, LOC101510975, LOC101510991, LOC101510997,
LOC101511023, LOC101511029, LOC101511068, LOC101511069, LOC101511203, LOC101511216, LOC101511232, LOC101511328, LOC101511361, LOC101511383, LOC101511386, LOC101511408, LOC101511507, LOC101511514, LOC101511526, LOC101511552, LOC101511587, LOC101511632, LOC101511640, LOC101511643, LOC101511659, LOC101511665, LOC101511674, LOC101511689, LOC101511782,
LOC101511833, LOC101511838, LOC101511875, LOC101511905, LOC101511925, LOC101511944, LOC101511950, LOC101512062, LOC101512075, LOC101512084, LOC101512092, LOC101512115, LOC101512134, LOC101512143, LOC101512194, LOC101512200, LOC101512245, LOC101512263, LOC101512288, LOC101512293, LOC101512296, LOC101512304, LOC101512372, LOC101512398, LOC101512409,
LOC101512450, LOC101512468, LOC101512473, LOC101512516, LOC101512587, LOC101512623, LOC101512658, LOC101512661, LOC101512685, LOC101512723, LOC101512749, LOC101512755, LOC101512780, LOC101512809, LOC101512832, LOC101512841, LOC101512864, LOC101512913, LOC101512925, LOC101512933, LOC101512940, LOC101512975, LOC101512978, LOC101512991, LOC101513006,
LOC101513092, LOC101513121, LOC101513122, LOC101513137, LOC101513181, LOC101513225, LOC101513279, LOC101513433, LOC101513478, LOC101513513, LOC101513524, LOC101513537, LOC101513549, LOC101513575, LOC101513576, LOC101513662, LOC101513678, LOC101513716, LOC101513720, LOC101513750, LOC101513847, LOC101513884, LOC101513885, LOC101513941, LOC101513952,
LOC101514039, LOC101514043, LOC101514050, LOC101514104, LOC101514109, LOC101514182, LOC101514205, LOC101514291, LOC101514298, LOC101514301, LOC101514311, LOC101514316, LOC101514340, LOC101514354, LOC101514418, LOC101514423, LOC101514483, LOC101514488, LOC101514491, LOC101514596, LOC101514600, LOC101514646, LOC101514664, LOC101514728, LOC101514736,
LOC101514777, LOC101514778, LOC101514782, LOC101514793, LOC101514807, LOC101514814, LOC101514829, LOC101514830, LOC101514841, LOC101514845, LOC101514889, LOC101514911, LOC101514920, LOC101514922, LOC101514939, LOC101514968, LOC101514977, LOC101514980, LOC101515007, LOC101515027, LOC101515034, LOC101515043, LOC101515213, LOC101515236, LOC101515290,
LOC101515337, LOC101515361, LOC101515386, LOC101515446, LOC101515448, LOC101515469, LOC101515506, LOC101515577, LOC101515612, LOC101515615, LOC101515626, LOC101515641, LOC101515664, LOC101515709, LOC101515729, LOC101515731, LOC101515739, LOC101515749, LOC105851056, LOC105851060, LOC105851066, LOC105851074, LOC105851077, LOC105851262, LOC105851291,
LOC105851339, LOC105851564, LOC105851583, LOC105851632, LOC105851656, LOC105851831, LOC105851902, LOC105851921, LOC105852154, LOC105852156, LOC105852167, LOC105852222, LOC105852239, LOC105852259, LOC105852282, LOC105852305, LOC105852429, LOC105852444, LOC105852455, LOC105852465, LOC105852473, LOC105852478, LOC105852506, LOC105852821, LOC105852954,
LOC105852955, LOC105852994, LOC105853009, LOC105853117, ndhA, PIMT2, PRP1, psbZ, rps14, TRNAD-GUC, TRNAL-AAG, TRNAN-GUU, TRNAP-AGG, TRNAP-CGG, TRNAS-GCU, TRNAT-CGU, TRNAV-AAC, TRNAW-CCA, trnfM-CAU, trnI-CAU, trnI-GAU, ycf2
